Organism: Mus musculus (translated from human by orthology)
Evidence: text mining, prediction, high-throughput screens or automatic expansion of pathway diagrams; not curated as such by hand

Text-mined or predicted regulation:
Transcription factors without a cited paper, each regulates transcription of [this gene product]: E2f1 [RegNetwork, TRED, DoRothEA confidence D]; E2f4, Egr1, Foxa1, Foxp1, Gata2, Tfap2c [PAZAR, DoRothEA confidence D]; Rfx5 [ENCODE-proximal]

Target: Hspa14
Identifier: Q99M31
Protein name: Heat shock 70 kDa protein 14